Organism: Medicago truncatula. Proteins placed by automatic annotation (unreviewed entries).

Other members. Genes: MTR_4g091060 (B7FII7), I3SRF0, I3T9N6, MTR_2g091220 (A0A072VB74)

Pathway: FMN biosynthesis (cofactor biosynthesis) in Medicago truncatula.
